Organism: Halalkalibacter krulwichiae. Proteins placed by automatic annotation (unreviewed entries).

Sub-pathway: 7,8-diaminononanoate from 8-amino-7-oxononanoate (SAM route)
Step 1 of 1: adenosylmethionine--8-amino-7-oxononanoate transaminase (EC 2.6.1.62). Genes: bioK (BkAM31D_02745, A0A1X9M5Y8)
  (8S)-8-amino-7-oxononanoate + S-adenosyl-L-methionine = S-adenosyl-4-methylsulfanyl-2-oxobutanoate + (7R,8S)-7,8-diammoniononanoate [RHEA:16861]

Sub-pathway: biotin from 7,8-diaminononanoate
Step 1 of 2: dethiobiotin synthase (EC 6.3.3.3). Genes: bioD1 (BkAM31D_02755, A0A1X9MBB2)
  (7R,8S)-7,8-diammoniononanoate + CO2 + ATP = (4R,5S)-dethiobiotin + ADP + phosphate + 3 H(+) [RHEA:15805]
  (7R,8S)-8-amino-7-(carboxyamino)nonanoate + ATP = (4R,5S)-dethiobiotin + ADP + phosphate + H(+) [RHEA:63684]

Not placed at a step:
Member: 8-amino-7-oxononanoate synthase (EC 2.3.1.47). Genes: bioF (BkAM31D_02750, A0A1X9M8E1)
  6-carboxyhexanoyl-[ACP] + L-alanine + H(+) = (8S)-8-amino-7-oxononanoate + holo-[ACP] + CO2 [RHEA:42288]

Pathway: biotin biosynthesis (cofactor biosynthesis) in Halalkalibacter krulwichiae.
